Pentose and glucuronate interconversions in Staphylococcus equorum subsp equorum Mu2
Subsystem of AGORA2 Staphylococcus equorum subsp equorum Mu2, a genome-scale metabolic model of Staphylococcus equorum subsp equorum Mu2, version 2.01. It holds 12 reactions and 17 genes.

reaction | equation | compartment | EC | gene rule | PMID
ABTOXy: L-arabinitol:NADP oxidoreductase | L-arabinitol + NADP+ <-> L-arabinose + H+ + NADPH | cytosol | 1.1.1.21 | g.24945.CDS.2345 or g.24945.CDS.960 or g.24945.CDS.1728 or g.24945.CDS.2215 or g.24945.CDS.2457 | -
ARAI: L-arabinose isomerase | L-arabinose <-> L-Ribulose | cytosol | 5.3.1.4 | g.24945.CDS.65 or g.24945.CDS.185 | -
DRIBI: D ribose aldose ketose isomerase | D-ribose <-> D-ribulose | cytosol | - | g.24945.CDS.2866 | -
GUI1: glucuronate isomerase (D-glucuronate) | D-glucuronate <-> D-Fructuronate | cytosol | 5.3.1.12 | g.24945.CDS.368 | -
MANAO: Mannonate oxidoreductase | D-Mannonate + NAD+ <-> D-Fructuronate + H+ + NADH | cytosol | 1.1.1.57 | g.24945.CDS.257 | -
GUI2: glucuronate isomerase (D-galacturonate) | D-Galacturonate <-> D-Tagaturonate | cytosol | 5.3.1.12 | g.24945.CDS.368 | -
MNNH: D-mannonate hydrolyase | D-Mannonate -> 2-Dehydro-3-deoxy-D-gluconate + H2O | cytosol | 4.2.1.8 | g.24945.CDS.602 | -
DDGLK: 2-dehydro-3-deoxygluconokinase | 2-Dehydro-3-deoxy-D-gluconate + ATP -> 2-Dehydro-3-deoxy-D-gluconate 6-phosphate + ADP + H+ | cytosol | 2.7.1.178, 2.7.1.45 | 1159488.5.peg.50 | -
RB5PE: L-ribulose-5-phosphate 3-epimerase | L-Ribulose 5-phosphate <-> L-Xylulose 5-phosphate | cytosol | 5.1.3.22, 5.-.-.- | 1159488.5.2055_38.peg | -
RBP4E: L-ribulose-phosphate 4-epimerase | L-Ribulose 5-phosphate <-> D-xylulose 5-phosphate(2-) | cytosol | 5.1.3.4 | g.24945.CDS.329 | -
UDPGDr: UDPglucoseNAD+ oxidoreductase | H2O + 2 NAD+ + UDPglucose <-> 3 H+ + 2 NADH + UDP-D-glucuronate | cytosol | 1.1.1.22 | g.24945.CDS.1552 | -
XYLI1: xylose isomerase | aldehydo-D-xylose <-> D-xylulose | cytosol | 5.3.1.5 | g.24945.CDS.596 or g.24945.CDS.1840 | -

Genes: g.24945.CDS.2345, g.24945.CDS.960, g.24945.CDS.1728, g.24945.CDS.2215, g.24945.CDS.2457, g.24945.CDS.65, g.24945.CDS.185, 1159488.5.peg.50, g.24945.CDS.2866, g.24945.CDS.368, g.24945.CDS.257, g.24945.CDS.602, 1159488.5.2055_38.peg, g.24945.CDS.329, g.24945.CDS.1552, g.24945.CDS.596, g.24945.CDS.1840